# Wnt signaling pathway - Eurytemora carolleeae
KEGG pathway eaf04310
Organism: Eurytemora carolleeae (Eukaryotes > Animals > other Arthropods > Crustaceans)
Projected from a reference pathway through KEGG orthologs, so not all of it need apply to this organism.
Class: Environmental Information Processing > Signal transduction

Wnt proteins are secreted morphogens that are required for basic developmental processes, such as cell-fate specification, progenitor-cell proliferation and the control of asymmetric cell division, in many different species and organs. There are at least three different Wnt pathways: the canonical pathway, the planar cell polarity (PCP) pathway and the Wnt/Ca2+ pathway. In the canonical Wnt pathway, the major effect of Wnt ligand binding to its receptor is the stabilization of cytoplasmic beta-catenin through inhibition of the bea-catenin degradation complex. Beta-catenin is then free to enter the nucleus and activate Wnt-regulated genes through its interaction with TCF (T-cell factor) family transcription factors and concomitant recruitment of coactivators. Planar cell polarity (PCP) signaling leads to the activation of the small GTPases RHOA (RAS homologue gene-family member A) and RAC1, which activate the stress kinase JNK (Jun N-terminal kinase) and ROCK (RHO-associated coiled-coil-containing protein kinase 1) and leads to remodelling of the cytoskeleton and changes in cell adhesion and motility. WNT-Ca2+ signalling is mediated through G proteins and phospholipases and leads to transient increases in cytoplasmic free calcium that subsequently activate the kinase PKC (protein kinase C) and CAMKII (calcium calmodulin mediated kinase II) and the phosphatase calcineurin.

Interactions and regulation (reference wiring, genes placed by orthology):
Key: -> activation, -| inhibition, => induced expression, =| repressed expression, --- binding, -+- dissociation, ..> indirect effect, -/- lost interaction, ... state change.
por -> 111695713 [WNT4] group (111695713 [WNT4], 111699803 [WNT5], 111702994 [WNT8], 111710747 [WNT8], 111709077 [WNT16])
111695713 [WNT4] group -> 111711257 [FZD5_8]/111696023 [FZD1_7]/111714085 [FZD1_7]; arr
arr --- 111711257 [FZD5_8]/111696023 [FZD1_7]/111714085 [FZD1_7]
111711257 [FZD5_8]/111696023 [FZD1_7]/111714085 [FZD1_7] ..> 111711936 [DVL]/111713617 [DVL]
111711936 [DVL]/111713617 [DVL] -| 111716558 [GSK3B]
111711936 [DVL]/111713617 [DVL] --- CkIIalpha/CkIIbeta
111716558 [GSK3B] --- 111696943 [FRAT2]
111716558 [GSK3B] -| arm (phosphorylation)
111696943 [FRAT2] --- 111711936 [DVL]/111713617 [DVL]
arm -> 111718027 [TCF7L2]
111718027 [TCF7L2] => 111698550 [MYC]/111698610 [MYC]/111712953 [MYC]; 111700297 [JUN]; 111700425 [CCND1] group (111700425 [CCND1], 111705744 [CCND2], 111711144 [CCND2], 111711145 [CCND2], 111711147 [CCND2], 111711439 [CCND2], 111711884 [CCND2]); 111716797 [MMP7]
111709613 [NOTUM]/111709817 [NOTUM]/111710643 [NOTUM] -| 111695713 [WNT4] group
111706695 [SFRP5] -| 111695713 [WNT4] group; 111711257 [FZD5_8]/111696023 [FZD1_7]/111714085 [FZD1_7]
Pka-C1 --- Psn
Pka-C1 -| 111716558 [GSK3B]
Pka-C1 phosphorylates arm
Psn -> arm
111717319 [CSNK1A]/111717320 [CSNK1A] --- Axn; arm
Axn --- dco/111713218 [CSNK1E]; 111711936 [DVL]/111713617 [DVL]; 111716558 [GSK3B]; 111704252 [APC]; arm
111704252 [APC] --- arm; 111711936 [DVL]/111713617 [DVL]
111707907 [LZTS2] -| arm
111715843 [MAP3K7] phosphorylates nmo
nmo -| 111718027 [TCF7L2] (phosphorylation)
Sirt1 -| arm
pont --- 111718027 [TCF7L2]; arm
111707971 [SMAD4]/111710317 [SMAD4] -> 111718027 [TCF7L2]
nej --- 111718027 [TCF7L2]
111711191 [WIF1] -| 111695713 [WNT4] group
111704252 [APC] --- 111702527 [SKP1]
111702527 [SKP1] --- ebi/111702629 [TBL1]/111710252 [TBL1]
ebi/111702629 [TBL1]/111710252 [TBL1] --- 111704252 [APC]
ebi/111702629 [TBL1]/111710252 [TBL1] ubiquitinates arm
111696424 [SIAH1] group (111696424 [SIAH1], 111697659 [SIAH1], 111698661 [SIAH1], 111708981 [SIAH1], 111710435 [SIAH1], 111714454 [SIAH1], 111715803 [SIAH1], 111716679 [SIAH1], 111718434 [SIAH1]) --- 111698097 [CACYBP]; arm
111698097 [CACYBP] --- 111702527 [SKP1]
slmb group (slmb, 111694954 [FBXW1_11], 111700382 [FBXW1_11], 111701805 [FBXW1_11], 111703554 [FBXW1_11], 111715108 [FBXW1_11], 111716907 [FBXW1_11]) ubiquitinates arm
slmb group --- 111702527 [SKP1]
CtBP -| 111718027 [TCF7L2]
111695140 [GRO]/111695141 [GRO]/111704815 [GRO] -| 111718027 [TCF7L2]
p120ctn -| 111718027 [TCF7L2]
Rho1/111705000 [RHOA]/111713717 [RHOA] ..> bsk
Rho1/111705000 [RHOA]/111713717 [RHOA] -+- DAAM
DAAM --- 111711936 [DVL]/111713617 [DVL]
111711936 [DVL]/111713617 [DVL] ..> Mtl/111701018 [RAC1]
111711936 [DVL]/111713617 [DVL] --- 111699584 [VANGL]/111708205 [VANGL]; 111710367 [PRICKLE]
111710367 [PRICKLE] --- 111699584 [VANGL]/111708205 [VANGL]
Mtl/111701018 [RAC1] -> bsk
111711257 [FZD5_8]/111696023 [FZD1_7]/111714085 [FZD1_7] --- 111708180 [ROR1]/111712526 [ROR1]; 111717151 [RYK]
111695627 [INVS] --- 111711936 [DVL]/111713617 [DVL]
111699803 [WNT5] -> 111711257 [FZD5_8]/111696023 [FZD1_7]/111714085 [FZD1_7]
111711257 [FZD5_8]/111696023 [FZD1_7]/111714085 [FZD1_7] ..> 111699736 [PLCB]/111703941 [PLCB]/111708579 [PLCB]
111699736 [PLCB]/111703941 [PLCB]/111708579 [PLCB] is linked to CaMKII/111695013 [CAMK2], 111696816 [PPP3C]/111700904 [PPP3R]/111705365 [PPP3R] and Pkc53E via Calcium cation

Genes:
por (111701569): protein-serine O-palmitoleoyltransferase porcupine [K00181; EC 2.3.1.250]
111695713: protein Wnt-4 [K00408]
111699803: protein Wnt-5b [K00444]
111702994: protein Wnt-8b [K00714]
111710747: protein Wnt-8-like [K00714]
111709077: protein Wnt-16 [K01558]
111709613: palmitoleoyl-protein carboxylesterase notum1 isoform X1 [K19882; EC 3.1.1.98]
111709817: uncharacterized protein LOC111709817 [K19882; EC 3.1.1.98]
111710643: palmitoleoyl-protein carboxylesterase NOTUM isoform X1 [K19882; EC 3.1.1.98]
111711191: protein shifted isoform X1 [K01691]
111706695: secreted frizzled-related protein 5 [K02222]
111707633: lutropin-choriogonadotropic hormone receptor [K08399]
111696023: protein mom-5 [K02432]
111714085: frizzled-2 [K02432]
111711257: frizzled-8 [K02375]
arr (111710431): low-density lipoprotein receptor-related protein 6 [K03068]
dco (111712387): casein kinase I [K08960; EC 2.7.11.1]
111713218: casein kinase I [K08960; EC 2.7.11.1]
111711936: segment polarity protein dishevelled homolog DVL-3 [K02353]
111713617: segment polarity protein dishevelled homolog DVL-3 [K02353]
111696943: GSK-3-binding protein [K03096]
CkIIalpha (111698953): casein kinase II subunit alpha [K03097; EC 2.7.11.1]
CkIIbeta (111698003): casein kinase II subunit beta [K03115]
111716558: glycogen synthase kinase-3 beta [K03083; EC 2.7.11.26]
arm (111718034): armadillo segment polarity protein isoform X1 [K02105]
Axn (111714051): axin-1 [K02157]
111704252: adenomatous polyposis coli protein [K02085]
111717319: casein kinase I [K08957; EC 2.7.11.1]
111717320: casein kinase I [K08957; EC 2.7.11.1]
111718027: protein pangolin, isoforms A/H/I/S isoform X1 [K04491]
111707907: leucine zipper putative tumor suppressor 2 homolog [K26471]
111695351: colorectal mutant cancer protein [K26734]
Sirt1 (111701567): NAD-dependent histone deacetylase Sir2 isoform X1 [K11411; EC 2.3.1.286]
CtBP (111708482): C-terminal-binding protein isoform X1 [K04496; EC 1.1.1.428]
111695140: transducin-like enhancer protein 4 isoform X1 [K04497]
111695141: protein groucho [K04497]
111704815: transducin-like enhancer protein 4 isoform X1 [K04497]
p120ctn (111700344): armadillo repeat protein deleted in velo-cardio-facial syndrome [K23491]
nej (111704063): CREB-binding protein isoform X1 [K04498; EC 2.3.1.48]
pont (111707977): ruvB-like helicase 1 [K04499; EC 5.6.2.4]
111707971: mothers against decapentaplegic homolog 4 [K04501]
111710317: mothers against decapentaplegic homolog 4 [K04501]
111696358: mothers against decapentaplegic homolog 3 [K23605]
111704855: mothers against decapentaplegic homolog 3 [K23605]
111715843: vascular endothelial growth factor receptor 3 [K04427; EC 2.7.11.25]
nmo (111706738): serine/threonine-protein kinase NLK [K04468; EC 2.7.11.24]
111698550: transcriptional regulator Myc [K04377]
111698610: myc proto-oncogene protein [K04377]
111712953: myc protein [K04377]
111700297: transcription factor AP-1 [K04448]
111700425: G1/S-specific cyclin-D1 [K04503]
111705744: G1/S-specific cyclin-D2 [K10151]
111711144: G1/S-specific cyclin-D2 [K10151]
111711145: G1/S-specific cyclin-D2 [K10151]
111711147: G1/S-specific cyclin-D2 [K10151]
111711439: G1/S-specific cyclin-D2 [K10151]
111711884: G1/S-specific cyclin-D2 [K10151]
111716797: interstitial collagenase A-like [K01397; EC 3.4.24.23]
Psn (111704694): presenilin-1 [K04505; EC 3.4.23.-]
Pka-C1 (111701604): cAMP-dependent protein kinase catalytic subunit isoform X1 [K04345; EC 2.7.11.11]
111696424: E3 ubiquitin-protein ligase DIS1 [K04506; EC 2.3.2.27]
111697659: uncharacterized protein LOC111697659 [K04506; EC 2.3.2.27]
111698661: E3 ubiquitin-protein ligase Siah1 [K04506; EC 2.3.2.27]
111708981: E3 ubiquitin-protein ligase SINAT2 [K04506; EC 2.3.2.27]
111710435: E3 ubiquitin-protein ligase DIS1 isoform X1 [K04506; EC 2.3.2.27]
111714454: E3 ubiquitin-protein ligase SINAT5 isoform X1 [K04506; EC 2.3.2.27]
111715803: E3 ubiquitin-protein ligase Siah1 [K04506; EC 2.3.2.27]
111716679: E3 ubiquitin-protein ligase SIAH1B [K04506; EC 2.3.2.27]
111718434: E3 ubiquitin-protein ligase SIAH1 isoform X1 [K04506; EC 2.3.2.27]
111698097: calcyclin-binding protein isoform X1 [K04507]
111702527: S-phase kinase-associated protein 1 [K03094]
111702629: F-box-like/WD repeat-containing protein TBL1XR1-A [K04508]
ebi (111705334): F-box-like/WD repeat-containing protein TBL1XR1-B [K04508]
111710252: F-box-like/WD repeat-containing protein TBL1X [K04508]
111694954: F-box/WD repeat-containing protein 11 [K03362]
111700382: F-box/WD repeat-containing protein lin-23 [K03362]
111701805: F-box/WD repeat-containing protein 1A [K03362]
111703554: beta-TrCP [K03362]
slmb (111706700): F-box/WD repeat-containing protein 11 [K03362]
111715108: F-box/WD repeat-containing protein 1A isoform X1 [K03362]
111716907: F-box/WD repeat-containing protein 11 [K03362]
Roc1a (111714026): RING-box protein 1A [K03868; EC 2.3.2.32]
111708180: inactive tyrosine-protein kinase transmembrane receptor ROR1 [K05122; EC 2.7.10.1]
111712526: inactive tyrosine-protein kinase transmembrane receptor ROR1 [K05122; EC 2.7.10.1]
111717151: tyrosine-protein kinase Dnt [K05128; EC 2.7.10.1]
111699584: vang-like protein 2-B [K04510]
111708205: vang-like protein 1 [K04510]
111710367: protein espinas [K04511]
111695627: inversin [K19626]
DAAM (111699134): disheveled-associated activator of morphogenesis 1 [K04512]
Rho1 (111704179): ras-like GTP-binding protein Rho1 [K04513]
111705000: rho-related GTP-binding protein RhoA-D isoform X1 [K04513]
111713717: ras-like GTP-binding protein rhoA isoform X1 [K04513]
111701018: ras-related C3 botulinum toxin substrate 1 [K04392]
Mtl (111706933): ras-related C3 botulinum toxin substrate 1 [K04392]
bsk (111709931): stress-activated protein kinase JNK [K04440; EC 2.7.11.24]
111699736: 1-phosphatidylinositol 4,5-bisphosphate phosphodiesterase [K05858; EC 3.1.4.11]
111703941: 1-phosphatidylinositol 4,5-bisphosphate phosphodiesterase [K05858; EC 3.1.4.11]
111708579: 1-phosphatidylinositol 4,5-bisphosphate phosphodiesterase classes I and II [K05858; EC 3.1.4.11]
111695013: calcium/calmodulin-dependent protein kinase type II delta chain [K04515; EC 2.7.11.17]
CaMKII (111703717): calcium/calmodulin-dependent protein kinase type II alpha chain isoform X1 [K04515; EC 2.7.11.17]
111696816: serine/threonine-protein phosphatase 2B catalytic subunit 2 [K04348; EC 3.1.3.16]
111700904: calcineurin subunit B type 1 [K06268]
111705365: calcineurin subunit B type 1 [K06268]
Pkc53E (111714565): protein kinase C, brain isozyme [K02677; EC 2.7.11.13]
